daphnetin modification

Organism: Solanum lycopersicum
Source: TomatoCyc table of 20230103 (computationally predicted pathway/genome database)

Reactions in order:
1. daphnetin + D-glucopyranose => daphnetin-8-glucoside + H2O (EC 2.4.1.-; RXN-13454)
   no enzyme is linked to this step in the database
2. UDP-α-D-glucose + daphnetin => UDP + 4-O- β -D-glucosyl-daphnetin + H+ (EC 2.4.1.126; RXN-13450)
   no enzyme is linked to this step in the database
3. S-adenosyl-L-methionine + daphnetin => S-adenosyl-L-homocysteine + 7-hydroxy-8-methoxycoumarin + H+ (EC 2.1.1.-; RXN-13448)
   no enzyme is linked to this step in the database
4. UDP-α-D-glucose + daphnetin => UDP + 3-O-β-D-glucosyl-daphnetin + H+ (EC 2.4.1.91; RXN-13452)
   enzyme: daphnetin 3-O-glucosyltransferase, encoded by Solyc02g081690.1, Solyc07g043050.1, Solyc07g043060.1, Solyc07g043170.4, Solyc07g043180.1

Genes (5): Solyc02g081690, Solyc07g043050, Solyc07g043060, Solyc07g043170, Solyc07g043180

Identifier: PWY-7055
Pathway class: Coumarins Biosynthesis
Linked pathways: daphnetin -> daphnin interconversion
Expected taxonomic range: Spermatophyta
Expected taxonomic range: Spermatophyta
References: PMID 18487633, 12480941, 10403826

Summary (from the reference record of this pathway):
Simple hydroxylated and methoxylated coumarins are widely distributed in plants as well as in microorganisms and animals. Contrary to that the more complex coumarins (e.g. bicoumarins) are often highly specific for certain plant families with only limited knowledge about their metabolic scope or physiological functions. Among the estimated 1000 natural occurring coumarins so far only a minority could be linked to metabolic activities in plants such as growth and development processes, or acting as peroxyl radical scavengers [PMID 12480941] and defense agents. Daphnetin (7,8-dihydroxycoumarin), the aglycone of daphnin, has been first isolated and characterized in Hydrangea macrophylla and later on shown to be present in other plant families as well (e.g. ). Daphnetin has been reported to undergo a variety of metabolic modifications. Besides position specific glycosylation in ring position 3 ([PMID 18487633]), 4 (), 7 () and 8 ( () daphnetin was also the exclusive substrate for a O-methyltransferase forming 7-hydroxy-8-methoxycoumarin (hydrangetin) ([PMID 12480941]). Interestingly, daphnetin had also been reported as a protein kinase inhibitor ([PMID 10403826]). The fact that its methoxylation modulated the kinase inhibition and as a result influenced cold acclimation and photosystem II excitation pressure in rye ([PMID 12480941]) has been discussed as a hormone-like signaling event () which has not been reported for coumarins before.
